1944636.3 (emmamglass/ProbioticsAndWomensHealth): Peptidoglycan biosynthesis
Organism: Parabacteroides provencensis
8 reactions and 11 genes.
The model file names no subsystems; reactions are grouped by the subsystem or pathway that their identifiers have in BiGG, VMH, KEGG or MetaCyc, so a group may be only a fragment of its pathway.
The model names genes by KEGG entries, such as parc:CI960_22925. These are probably homologs, not this organism's own genes.

1. Udp-N-Acetylmuramoyl-L-Alanyl-D-Glutamyl-L-Lysine:Alanyl-D-Alanine Ligase (Adp-Forming), EC 6.3.2.10
   UDP-N-acetylmuramoyl-L-alanyl-D-glutamyl-L-lysine + ATP + Ala-Ala <-> UDP-N-acetylmuramoyl-L-alanyl-D-glutamyl-L-lysyl-D-alanyl-D-alanine + ADP + Phosphate + H+  (cytosol)
   Genes: parc:CI960_22925 or hmo:HM1_1592 or net:Neut_0907

2. Undecaprenyl-diphosphate phosphohydrolase, EC 3.6.1.27
   Bactoprenyl diphosphate + H2O -> Phosphate + 2 H+ + Undecaprenylphosphate  (cytosol)
   Genes: lho:LOOC260_108230 or buy:D8S85_16865 or lki:LKI_02045 or pdi:BDI_0953 or cpl:Cp3995_2019

3. Udpmurac(Oyl-L-Ala-D-Gamma-Glu-L-Lys-D-Ala-D-Ala):Undecaprenyl-Phosphate Phospho-N-Acetylmuramoyl-Pentapeptide-Transferase, EC 2.7.8.13
   UDPMurAc(oyl-L-Ala-D-gamma-Glu-L-Lys-D-Ala-D-Ala) + Undecaprenylphosphate <-> MurAc(oyl-L-Ala-D-gamma-Glu-L-Lys-D-Ala-D-Ala)-diphospho- undecaprenol + UMP  (cytosol)
   Genes: pdi:BDI_2490

4. Udp-N-Acetylmuramoyl-L-Alanyl-Gamma-D-Glutamyl-Meso-2,6-Diaminopimeloyl-D-Alanyl-D-Alanine:Undecaprenyl-Phosphate Phospho-N-Acetylmuramoyl-Pentapeptide-Transferase, EC 2.7.8.13
   Undecaprenylphosphate + UDP-N-acetylmuramoyl-L-alanyl-D-glutamyl-6-carboxy-L-lysyl-D-alanyl- D-alanine <-> UMP + Undecaprenyl-diphospho-N-acetylmuramoyl-L-alanyl-D-glutamyl-meso-2-6-diaminopimeloyl-D-alanyl-D-alanine  (cytosol)
   Genes: pdi:BDI_2490

5. Udp-N-Acetyl-D-Glucosamine:Undecaprenyl-Diphospho-N-Acetylmuramoyl-L-Alanyl-Gamma-D-Glutamyl-Meso-2,6-Diaminopimeloyl-D-Alanyl-D-Alanine 4-Beta-N-Acetylglucosaminlytransferase, EC 2.4.1.227
   Undecaprenyl-diphospho-N-acetylmuramoyl-L-alanyl-D-glutamyl-meso-2-6-diaminopimeloyl-D-alanyl-D-alanine + UDP-N-acetylglucosamine <-> Undecaprenyl-diphospho-N-acetylmuramoyl--N-acetylglucosamine-L-ala-D-glu-meso-2-6-diaminopimeloyl-D-ala-D-ala + UDP  (cytosol)
   Genes: lxy:O159_16300 or pdi:BDI_2487

6. Udp-N-Acetyl-D-Glucosamine:N-Acetyl-Alpha-D-Muramyl(Oyl-L-Ala-Gamma-D-Glu-L-Lys-D-Ala-D-Ala)-Diphosphoundecaprenol 4-Beta-N-Acetylglucosaminlytransferase, EC 2.4.1.227
   MurAc(oyl-L-Ala-D-gamma-Glu-L-Lys-D-Ala-D-Ala)-diphospho- undecaprenol + UDP-N-acetylglucosamine <-> Undecaprenyl-diphospho-N-acetylmuramoyl-(N-acetylglucosamine)-L-alanyl-gamma-D-glutamyl-L-lysyl-D-alanyl-D-alanine + UDP  (cytosol)
   Genes: lxy:O159_16300 or pdi:BDI_2487

7. UDP-N-acetylmuramoyl-L-alanyl-D-glutamate:L-lysine ligase, EC 6.3.2.7
   ATP + L-Lysine + UDP-N-acetylmuramoyl-L-alanyl-D-glutamate -> UDP-N-acetylmuramoyl-L-alanyl-gamma-D-glutamyl-L-lysine + ADP + Phosphate + H+  (cytosol)

8. UDP-N-acetylmuramoyl-L-alanyl-D-glutamyl-L-lysine:alanyl-D-alanine, EC 6.3.2.10
   ATP + Ala-Ala + UDP-N-acetylmuramoyl-L-alanyl-gamma-D-glutamyl-L-lysine -> UDPMurAc(oyl-L-Ala-D-gamma-Glu-L-Lys-D-Ala-D-Ala) + ADP + Phosphate + H+  (cytosol)